Tryptophan metabolism in Ruminococcus bromii ERR1022486
Subsystem of AGORA2 Ruminococcus bromii ERR1022486, a genome-scale metabolic model of Ruminococcus bromii ERR1022486, version 2.01. It holds 8 reactions and 7 genes.

1. anthranilate synthase (ANS), EC 4.1.3.27
   chorismate + L-glutamine -> anthranilate + L-glutamate + proton + Pyruvate  (cytosol)
   Genes: ERR1022486.contigs.RAST.CDS.1156 and ERR1022486.contigs.RAST.CDS.1155

2. anthranilate phosphoribosyltransferase (ANPRT), EC 2.4.2.18
   anthranilate + 5-Phospho-alpha-D-ribose 1-diphosphate -> Diphosphate + N-(5-Phospho-D-ribosyl)anthranilate  (cytosol)
   Genes: ERR1022486.contigs.RAST.CDS.1154

3. phosphoribosylanthranilate isomerase (PRAI), EC 5.3.1.24
   N-(5-Phospho-D-ribosyl)anthranilate <-> 1-(2-Carboxyphenylamino)-1-deoxy-D-ribulose 5-phosphate  (cytosol)
   Genes: ERR1022486.contigs.RAST.CDS.1350

4. indole-3-glycerol-phosphate synthase (IGPS), EC 4.1.1.48
   1-(2-Carboxyphenylamino)-1-deoxy-D-ribulose 5-phosphate + proton -> C-(3-Indolyl)-glycerol 3-phosphate + Carbon dioxide + Water  (cytosol)
   Genes: ERR1022486.contigs.RAST.CDS.1153

5. tryptophan synthase (indoleglycerol phosphate) (TRPS1), EC 4.2.1.20
   C-(3-Indolyl)-glycerol 3-phosphate + L-serine -> Glyceraldehyde 3-phosphate + Water + L-tryptophan  (cytosol)
   Genes: ERR1022486.contigs.RAST.CDS.1152 and ERR1022486.contigs.RAST.CDS.1151

6. (1S,2R)-1-C-(indol-3-yl)glycerol 3-phosphate (TRPS3r), EC 4.2.1.20
   C-(3-Indolyl)-glycerol 3-phosphate <-> Glyceraldehyde 3-phosphate + Indole  (cytosol)
   Genes: ERR1022486.contigs.RAST.CDS.1152 and ERR1022486.contigs.RAST.CDS.1151

7. tryptophan synthase (indole) (TRPS2), EC 4.2.1.122, 4.2.1.20
   Indole + L-serine -> Water + L-tryptophan  (cytosol)
   Genes: ERR1022486.contigs.RAST.CDS.1152 and ERR1022486.contigs.RAST.CDS.1151

8. anthranilate synthase 2 (ANS2), EC 4.1.3.27
   chorismate + Ammonium -> anthranilate + Water + proton + Pyruvate  (cytosol)
   Genes: ERR1022486.contigs.RAST.CDS.1155 and ERR1022486.contigs.RAST.CDS.1156

Genes: ERR1022486.contigs.RAST.CDS.1154, ERR1022486.contigs.RAST.CDS.1156, ERR1022486.contigs.RAST.CDS.1155, ERR1022486.contigs.RAST.CDS.1153, ERR1022486.contigs.RAST.CDS.1350, ERR1022486.contigs.RAST.CDS.1152, ERR1022486.contigs.RAST.CDS.1151